Organism: Corynebacterium efficiens YS-314. Proteins placed by automatic annotation (unreviewed entries).

Other members. Genes: lspA (Q8FNW0)

Pathway: lipoprotein biosynthesis (signal peptide cleavage) (protein modification) in Corynebacterium efficiens YS-314.
